Organism: Bacillus solimangrovi. Proteins placed by automatic annotation (unreviewed entries).

Sub-pathway: sulfite from sulfate
Step 1 of 3: sulfate adenylyltransferase (EC 2.7.7.4). Genes: cysD (BFG57_02420, A0A1E5LDI1), sat (BFG57_01725, A0A1E5LFB0)
  sulfate + ATP + H(+) = adenosine 5'-phosphosulfate + diphosphate [RHEA:18133]
Step 1 of 3: sulfate adenylyltransferase (EC 2.7.7.4); adenylyl-sulfate kinase (EC 2.7.1.25). Genes: cysC (BFG57_02425, A0A1E5LDI2)
  sulfate + ATP + H(+) = adenosine 5'-phosphosulfate + diphosphate [RHEA:18133]
  adenosine 5'-phosphosulfate + ATP = 3'-phosphoadenylyl sulfate + ADP + H(+) [RHEA:24152]
Step 2 of 3: adenylyl-sulfate kinase (EC 2.7.1.25). Genes: cysC (BFG57_01720, A0A1E5LF83)
  adenosine 5'-phosphosulfate + ATP = 3'-phosphoadenylyl sulfate + ADP + H(+) [RHEA:24152]

Pathway: hydrogen sulfide biosynthesis (sulfur metabolism) in Bacillus solimangrovi.
